EMBL GEMs Gordonia effusa NBRC 100432: TCA cycle
Organism: Gordonia effusa NBRC 100432
3 reactions and 6 genes.
The model file names no subsystems; reactions are grouped by the subsystem or pathway that their identifiers have in BiGG, VMH, KEGG or MetaCyc, so a group may be only a fragment of its pathway.

reaction | equation | compartment | EC | gene rule | PMID
PC: Pyruvate carboxylase | ATP + Bicarbonate + Pyruvate => ADP + H+ + Oxaloacetate + Phosphate | cytosol | 6.4.1.1 | WP_007317256.1 or WP_007318817.1 or WP_007319519.1 | -
PDHcr: Pyruvate dehydrogenase (dihydrolipoamide dehydrogenase) reversible | Nicotinamide adenine dinucleotide + Dihydrolipoamide => H+ + Nicotinamide adenine dinucleotide - reduced + Lipoamide | cytosol | 1.8.1.4 | WP_007316879.1 or (WP_007317974.1 and WP_007318261.1) | -
AKGDa: Oxoglutarate dehydrogenase (lipoamide) | 2-Oxoglutarate + H+ + Lipoamide <=> CO2 + S Succinyldihydrolipoamide | cytosol | 1.2.4.2 | - | -